Protoporphyrin-IX biosynthesis in Aeromicrobium camelliae

Class: Porphyrin-containing compound metabolism. Proteins placed by automatic annotation (unreviewed entries).

Sub-pathway: 5-aminolevulinate from L-glutamyl-tRNA(Glu)
Step 1 of 2: glutamyl-tRNA reductase (EC 1.2.1.70). Genes: hemA (EHW97_14565, A0A3N6W3K5)
  (S)-4-amino-5-oxopentanoate + tRNA(Glu) + NADP(+) = L-glutamyl-tRNA(Glu) + NADPH + H(+) [RHEA:12344]
Step 2 of 2: glutamate-1-semialdehyde 2,1-aminomutase (EC 5.4.3.8). Genes: hemL (EHW97_15085, A0A3N6WIW7)
  (S)-4-amino-5-oxopentanoate = 5-aminolevulinate [RHEA:14265]

Sub-pathway: coproporphyrinogen-III from 5-aminolevulinate
Step 1 of 4: porphobilinogen synthase (EC 4.2.1.24). Genes: hemB (EHW97_14580, A0A3N6WKC3)
  2 5-aminolevulinate = porphobilinogen + 2 H2O + H(+) [RHEA:24064]
Step 4 of 4: uroporphyrinogen decarboxylase (EC 4.1.1.37). Genes: hemE (EHW97_09595, A0A3N6YCE0)
  uroporphyrinogen III + 4 H(+) = coproporphyrinogen III + 4 CO2 [RHEA:19865]
